XMP biosynthesis via de novo pathway in Mycobacterium ulcerans Agy99

Class: Purine metabolism. Proteins placed by automatic annotation (unreviewed entries).

Sub-pathway: XMP from IMP
Step 1 of 1: IMP dehydrogenase (EC 1.1.1.205). Genes: guaB2 (MUL_0900, A0PMG0)
  IMP + NAD(+) + H2O = XMP + NADH + H(+) [RHEA:11708]
